A pathway in Gallus gallus.

Interactions:
- (SUFU, GLI1, GLI2, GLI3, KIF7) -> Activated form (GLI1, GLI2, GLI3) + SUFU {Ub at Lys257} (promoted by (ARRB1, KIF3A, ARRB2); dashed line)
- Activated form (GLI1, GLI2, GLI3) -> Degradation (catalysed by (SPOP, SPOPL, CUL3); dashed line)
- Activated form (GLI1, GLI2, GLI3) drives transcription or translation of (GLI1, GLI2, GLI3)
- Activated form (GLI1, GLI2, GLI3) drives transcription or translation of (CCND1, CCND2)
- Activated form (GLI1, GLI2, GLI3) drives transcription or translation of (PTCH1, PTCH2)
- Activated form (GLI1, GLI2, GLI3) drives transcription or translation of BCL2 [nucleus]
- Activated form (GLI1, GLI2, GLI3) drives transcription or translation of HHIP [nucleus]
- HH-producing cell -> (DHH, SHH, IHH)
- (DHH, SHH, IHH) -> (GAS1, LRP2, CDON, BOC)
- (DHH, SHH, IHH) -> (PTCH1, PTCH2)
- (PTCH1, PTCH2) -> (PTCH1 {Ub}, PTCH2 {Ub}) (dashed line)
- (PTCH1 {Ub}, PTCH2 {Ub}) -> Degradation (dashed line)
- (EVC, EVC2) is linked to SMO
- SMO is linked to (ARRB1, KIF3A, ARRB2)
- SMO -| (PRKACA, PRKACB, PRKACG)
- (ARRB1, KIF3A, ARRB2) is linked to GPR161
- GPR161 -> GPR161 (dashed line)
- HHIP -| (DHH, SHH, IHH)
- SMO -> SMO (dashed line)
- (CSNK1G2, GRK2, CSNK1A1L, CSNK1A1, CSNK1G3, CSNK1D, CSNK1G1, CSNK1E, GRK3) -> SMO
- (SPOP, SPOPL, CUL3) -> SUFU {Ub at Lys257}
- SUFU {Ub at Lys257} -> Degradation (dashed line)
- FBXL17 -> SUFU {Ub at Lys257} (PMID 27234298)
- (SMURF1, SMURF2) -> (PTCH1 {Ub}, PTCH2 {Ub})

Genes and proteins (39): CSNK1G2, GRK2, FBXL17, GAS1, SUFU, HHIP, PRKACA, GLI1, KIF3A, CSNK1A1, PTCH1, SMO, EVC, CSNK1D, CSNK1G1, CSNK1E, DHH, SHH, IHH, PTCH2, SMURF1, SMURF2, LRP2, CDON, BOC, EVC2, PRKACB, PRKACG, GRK3, GLI2, GLI3, KIF7, GPR161, SPOP, SPOPL, CUL3, CCND1, CCND2, BCL2

This is the pathway: Hedgehog signaling
Organism: Gallus gallus. WikiPathways WP4249.
This pathway was inferred from Homo sapiens pathway WP4249.gpml (WP4249_r141977) with a 83.0% conversion rate.
Classified as: Hedgehog signaling pathway; signaling pathway pertinent to development; signaling pathway

In the absence of the Hh ligand, the receptor PTCH (Patched) acts to prevent high expression and activity of SMO (Smoothened). When Hh is bound, the repression of SMO is relieved which leads to activation of the GLI transcription factors: activators Gli1 and Gli2 and repressor Gli3. Activated GLI then controls the transcription of hedgehog target genes.

Pathway adapted from KEGG.

Diagram labels: Cilium; Cytoplasm; Nucleus
References:
- Raducu M et al. (2016) SCF (Fbxl17) ubiquitylation of Sufu regulates Hedgehog signaling and medulloblastoma development. EMBO J. PMID 27234298
- Hedgehog signaling pathway http://www.genome.jp/kegg-bin/show_pathway?hsa04340. KEGG Pathway hsa04340